Sulfate assimilation in Lanius ludovicianus

Class: Sulfur metabolism. Proteins placed by automatic annotation (unreviewed entries).

Other members. Genes: Papss1 (LANLUD_R02009, A0A7K5RNK4), Papss2 (LANLUD_R07125, A0A7K5S3C3)
